Proline biosynthesis in Ketogulonicigenium vulgare Y25

Genome GCF_000164885.1 (Alphaproteobacteria); 2 of 4 orthologous groups present.

- ProB, Glutamate 5-kinase (COG0263; EC 2.7.2.11): EIO_RS02075 (WP_013383243.1, 368 aa)
  L-glutamate + ATP = L-glutamyl 5-phosphate + ADP
- ProC, Pyrroline-5-carboxylate reductase (COG0345; EC 1.5.1.2): EIO_RS04110 (WP_013383639.1, 273 aa)
  (1) L-proline + NAD(+) = (S)-1-pyrroline-5-carboxylate + NADH + 2 H(+). (2) L-proline + NADP(+) = (S)-1-pyrroline-5-carboxylate + NADPH + 2 H(+)
Not found in this genome: ProA (COG0014), OCDMu (COG2423)
